# Vesicle trafficking > post-Golgi trafficking > clathrin coated vesicle (CCV) machinery > TPLATE cargo co-adaptor complex > component TWD40

Organism: Lolium perenne
Source: MapMan bin assignment (PLAZA 5.0)

Genes assigned to this bin (2):
- V3.Lp_chr3_0G14008
- V3.Lp_chr7_0.1G152

Identifier: 22.3.1.7.4
Parent bin: Vesicle trafficking > post-Golgi trafficking > clathrin coated vesicle (CCV) machinery > TPLATE cargo co-adaptor complex
